Nitrogen metabolism - Pseudoclavibacter triregionum
KEGG pathway psev00910
Organism: Pseudoclavibacter triregionum (Prokaryotes > Bacteria > Actinomycetota > Pseudoclavibacter)
Projected from a reference pathway through KEGG orthologs, so not all of it need apply to this organism.
Class: Metabolism > Energy metabolism

The biological process of the nitrogen cycle is a complex interplay among different microorganisms catalyzing different reactions, where nitrogen is found in various oxidation states ranging from +5 in nitrate to -3 in ammonia. The core nitrogen cycle involves four reduction pathways and two oxidation pathways. Nitrogen fixation is the process of reducing atmospheric molecular nitrogen to ammonia, a biologically useful reduced form incorporated into amino acids and other vital compounds. The ability of fixing atmospheric nitrogen by the nitrogenase enzyme complex is present in restricted prokaryotes (diazotrophs). The other reduction pathways are assimilatory nitrate reduction and dissimilatory nitrate reduction both for conversion to ammonia, and denitrification. Denitrification is a respiration in which nitrate or nitrite is reduced as a terminal electron acceptor under low oxygen or anoxic conditions, producing gaseous nitrogen compounds (N2, NO and N2O) to the atmosphere. The two oxidation pathways are nitrification and anaerobic ammonium oxidation (anammox). Nitrification is the oxidation of ammonia (NH3) with oxygen into nitrite followed by the oxidation of nitrite into nitrate. The first step is performed by ammonia-oxidizing microorganisms (e.g., Nitrosomonas and Nitrosococcus) and the second step by nitrite-oxidizing microorganisms (e.g., Nitrobacter). Anammox is a biochemical process of oxidizing ammonium (NH4+) into dinitrogen gas (N2) using nitrite as an electron acceptor. It occurs in the anammoxosome, a membrane bound compartment inside the cytoplasm, of anammox bacteria (e.g., Planctomycetes).

## Reactions
Carbamoyl phosphate => Carbamate. ATP + Carbamate <=> ADP + Carbamoyl phosphate (R01395, EC 2.7.2.2). Catalysed by carbamate kinase: arcC2 (USB125703_00014).
Ammonia => L-Glutamine. ATP + L-Glutamate + Ammonia <=> ADP + Orthophosphate + L-Glutamine (R00253, EC 6.3.1.2). Catalysed by glutamine synthetase: glnT (USB125703_01298), glnA2 (USB125703_01705), glnA (USB125703_01707).
L-Glutamate <=> Ammonia. L-Glutamate + NADP+ + H2O <=> 2-Oxoglutarate + Ammonia + NADPH + H+ (R00248, EC 1.4.1.13, 1.4.1.4). Catalysed by glutamate dehydrogenase (NADP+): gdh (USB125703_00116); glutamate synthase (NADPH) large chain: gltB (USB125703_01813); glutamate synthase (NADPH) small chain: gltD (USB125703_01814).
L-Glutamine => L-Glutamate. 2 L-Glutamate + NADP+ <=> L-Glutamine + 2-Oxoglutarate + NADPH + H+ (R00114, EC 1.4.1.13). Catalysed by glutamate synthase (NADPH) large chain: gltB; glutamate synthase (NADPH) small chain: gltD.
CO2 => HCO3-. HCO3- + H+ <=> CO2 + H2O (R10092, EC 4.2.1.1). Catalysed by carbonic anhydrase: mtcA1 (USB125703_00040).
2-Nitropropane => Nitrite. Ethylnitronate + Oxygen + Reduced FMN <=> Acetaldehyde + Nitrite + FMN + H2O (R00025, EC 1.13.12.16). Catalysed by nitronate monooxygenase: USB125703_01650.
